Organism: Halorientalis persicus. Proteins placed by automatic annotation (unreviewed entries).

Sub-pathway: sirohydrochlorin from precorrin-2
Step 1 of 1: precorrin-2 dehydrogenase (EC 1.3.1.76). Genes: SAMN05216388_1001150 (A0A1H8D373)
  precorrin-2 + NAD(+) = sirohydrochlorin + NADH + 2 H(+) [RHEA:15613]

Pathway: siroheme biosynthesis (porphyrin-containing compound metabolism) in Halorientalis persicus.
